Target: Ppan
Organism: Mus musculus (translated from human by orthology)
Evidence: text mining, prediction, high-throughput screens or automatic expansion of pathway diagrams; not curated as such by hand
Identifier: Q91YU8
Protein name: Suppressor of SWI4 1 homolog

Text-mined or predicted regulation:
- Transcription factors without a cited paper, each regulates transcription of Ppan: Bcl3, Ebf1, Gabpa, Gtf2b, Myc, Pax5, Sin3a, Tcf12 [ENCODE-proximal]; Ets1 [PAZAR, DoRothEA confidence D]